Protein homeostasis > protein quality control > ER Quality Control (ERQC) machinery > BiP chaperone system > ERdj3B-BiP-SDF2 chaperone complex > component SDF2
Chlamydomonas reinhardtii, MapMan bin assignment (PLAZA 5.0)

Identifier: 19.1.1.2.1.3
Parent bin: Protein homeostasis > protein quality control > ER Quality Control (ERQC) machinery > BiP chaperone system > ERdj3B-BiP-SDF2 chaperone complex

Genes assigned to this bin (1):
- CHLRE_13g571750v5 (uncharacterized protein)
